# Protein biosynthesis > translation elongation > eEF1B eEF1A-GDP-recycling complex

Organism: Arabidopsis thaliana
Source: MapMan bin assignment (Mercator4 X4, Ensembl Plants 39)

Protein biosynthesis > translation elongation > eEF1B eEF1A-GDP-recycling complex > eEF1B-beta/-delta component (2):
- AT2G18110 (Translation elongation factor EF1B/ribosomal protein S6 family protein)
- eEF-1Bb1 (translation elongation factor EF1B/ribosomal protein S6 family protein)

Protein biosynthesis > translation elongation > eEF1B eEF1A-GDP-recycling complex > eEF1B-gamma component (2):
- AT1G09640 (Translation elongation factor EF1B, gamma chain)
- AT1G57720 (Translation elongation factor EF1B, gamma chain)

Identifier: 17.4.2
Parent bin: Protein biosynthesis > translation elongation
Child terms with annotated genes: Protein biosynthesis > translation elongation > eEF1B eEF1A-GDP-recycling complex > eEF1B-beta/-delta component (2); Protein biosynthesis > translation elongation > eEF1B eEF1A-GDP-recycling complex > eEF1B-gamma component (2)
